Purine metabolism in Kosmotoga pacifica SLHLJ1
Subsystem of EMBL GEMs Kosmotoga pacifica SLHLJ1, a genome-scale metabolic model of Kosmotoga pacifica SLHLJ1. It holds 3 reactions and 3 genes.
The model file names no subsystems; reactions are grouped by the subsystem or pathway that their identifiers have in BiGG, VMH, KEGG or MetaCyc, so a group may be only a fragment of its pathway.

1. Deoxyadenosine kinase (DADNK), EC 2.7.1.76
   ATP + Deoxyadenosine → ADP + DAMP + H+  (cytosol)
   Genes: WP_047755242.1

2. Deoxyguanosine kinase (DGNSK), EC 2.7.1.113, 2.7.1.145, 2.7.1.74
   ATP + Deoxyguanosine → ADP + DGMP + H+  (cytosol)
   Genes: WP_047754060.1

3. Nucleoside diphosphate kinase  ATPIDP (NDPK9), EC 2.7.4.6
   ATP + IDP → ADP + ITP  (cytosol)
   Genes: WP_047754443.1